Organism: Prasinoderma coloniale
Source: MapMan bin assignment (PLAZA 5.0)

Pyruvate transaminase (1):
PRCOL_00000335

Succinate formation (1):
PRCOL_00006022

Formation (2):
PRCOL_00003491, PRCOL_00004451

MapMan bin: Amino acid metabolism > degradation > gamma-aminobutyrate (GABA)
Identifier: 4.2.2
Parent bin: Amino acid metabolism > degradation
Child terms with annotated genes: Amino acid metabolism > degradation > gamma-aminobutyrate (GABA) > gamma-aminobutyric acid pyruvate transaminase (1); Amino acid metabolism > degradation > gamma-aminobutyrate (GABA) > succinate formation (1); Amino acid metabolism > degradation > gamma-aminobutyrate (GABA) > gamma-hydroxybutyrate formation (2)
